Peptidoglycan biosynthesis in Celeribacter indicus

Class: Cell wall biogenesis. Proteins placed by automatic annotation (unreviewed entries).

Member: D-alanine--D-alanine ligase (EC 6.3.2.4). Genes: ddl (P73_3200, A0A0B5E3F2)
  2 D-alanine + ATP = D-alanyl-D-alanine + ADP + phosphate + H(+) [RHEA:11224]
Member: UDP-N-acetylmuramate dehydrogenase (EC 1.3.1.98). Genes: murB (P73_3201, A0A0B5E4D4), murB (P73_4315, A0A0B5E6F5)
  UDP-N-acetyl-alpha-D-muramate + NADP(+) = UDP-N-acetyl-3-O-(1-carboxyvinyl)-alpha-D-glucosamine + NADPH + H(+) [RHEA:12248]
Member: glutamate racemase (EC 5.1.1.3). Genes: murI (P73_1576, A0A0B5DZX9)
  L-glutamate = D-glutamate [RHEA:12813]
Member: UDP-N-acetylmuramoyl-L-alanine--D-glutamate ligase (EC 6.3.2.9). Genes: murD (P73_3209, A0A0B5DY50)
  UDP-N-acetyl-alpha-D-muramoyl-L-alanine + D-glutamate + ATP = UDP-N-acetyl-alpha-D-muramoyl-L-alanyl-D-glutamate + ADP + phosphate + H(+) [RHEA:16429]
Member: UDP-N-acetylglucosamine 1-carboxyvinyltransferase (EC 2.5.1.7). Genes: murA (P73_1421, A0A0B5DZL4)
  phosphoenolpyruvate + UDP-N-acetyl-alpha-D-glucosamine = UDP-N-acetyl-3-O-(1-carboxyvinyl)-alpha-D-glucosamine + phosphate [RHEA:18681]
Member: UDP-N-acetylmuramate--L-alanine ligase (EC 6.3.2.8). Genes: murC (P73_3204, A0A0B5DY44)
  UDP-N-acetyl-alpha-D-muramate + L-alanine + ATP = UDP-N-acetyl-alpha-D-muramoyl-L-alanine + ADP + phosphate + H(+) [RHEA:23372]
Member: UDP-N-acetylmuramoyl-L-alanyl-D-glutamate--2,6-diaminopimelate ligase (EC 6.3.2.13). Genes: murE (P73_3212, A0A0B5E6I0)
  UDP-N-acetyl-alpha-D-muramoyl-L-alanyl-D-glutamate + meso-2,6-diaminopimelate + ATP = UDP-N-acetyl-alpha-D-muramoyl-L-alanyl-gamma-D-glutamyl-meso-2,6-diaminopimelate + ADP + phosphate + H(+) [RHEA:23676]
Member: peptidoglycan glycosyltransferase (EC 2.4.99.28). Genes: P73_0565 (A0A0B5DVT1), mtgA (P73_0291, A0A0B5DW87), P73_2904 (A0A0B5DX83), mrdB (P73_3699, A0A0B5DZG4)
  [GlcNAc-(1->4)-Mur2Ac(oyl-L-Ala-gamma-D-Glu-L-Lys-D-Ala-D-Ala)](n)-di-trans,octa-cis-undecaprenyl diphosphate + beta-D-GlcNAc-(1->4)-Mur2Ac(oyl-L-Ala-gamma-D-Glu-L-Lys-D-Ala-D-Ala)-di-trans,octa-cis-undecaprenyl diphosphate = [GlcNAc-(1->4)-Mur2Ac(oyl-L-Ala-gamma-D-Glu-L-Lys-D-Ala-D-Ala)](n+1)-di-trans,octa-cis-undecaprenyl diphosphate + di-trans,octa-cis-undecaprenyl diphosphate + H(+) [RHEA:23708]
Member: UDP-N-acetylmuramoyl-tripeptide--D-alanyl-D-alanine ligase (EC 6.3.2.10). Genes: murF (P73_3211, A0A0B5E4E3)
  D-alanyl-D-alanine + UDP-N-acetyl-alpha-D-muramoyl-L-alanyl-gamma-D-glutamyl-meso-2,6-diaminopimelate + ATP = UDP-N-acetyl-alpha-D-muramoyl-L-alanyl-gamma-D-glutamyl-meso-2,6-diaminopimeloyl-D-alanyl-D-alanine + ADP + phosphate + H(+) [RHEA:28374]
Member: phospho-N-acetylmuramoyl-pentapeptide-transferase (EC 2.7.8.13). Genes: mraY (P73_3210, A0A0B5E3G2)
  UDP-N-acetyl-alpha-D-muramoyl-L-alanyl-gamma-D-glutamyl-meso-2,6-diaminopimeloyl-D-alanyl-D-alanine + di-trans,octa-cis-undecaprenyl phosphate = di-trans,octa-cis-undecaprenyl diphospho-N-acetyl-alpha-D-muramoyl-L-alanyl-D-glutamyl-meso-2,6-diaminopimeloyl-D-alanyl-D-alanine + UMP [RHEA:28386]
Member: undecaprenyldiphospho-muramoylpentapeptide beta-N-acetylglucosaminyltransferase (EC 2.4.1.227). Genes: murG (P73_3205, A0A0B5E3F6)
  di-trans,octa-cis-undecaprenyl diphospho-N-acetyl-alpha-D-muramoyl-L-alanyl-D-glutamyl-meso-2,6-diaminopimeloyl-D-alanyl-D-alanine + UDP-N-acetyl-alpha-D-glucosamine = di-trans,octa-cis-undecaprenyl diphospho-[N-acetyl-alpha-D-glucosaminyl-(1->4)]-N-acetyl-alpha-D-muramoyl-L-alanyl-D-glutamyl-meso-2,6-diaminopimeloyl-D-alanyl-D-alanine + UDP + H(+) [RHEA:31227]
Other members. Genes: P73_0408 (A0A0B5DNF2), P73_0244 (A0A0B5DP24), P73_0246 (A0A0B5DW27), P73_1015 (A0A0B5DXB9), P73_3154 (A0A0B5DXZ7), P73_0996 (A0A0B5DYB5), P73_3838 (A0A0B5DYN5), P73_4613 (A0A0B5E0Z8), P73_2640 (A0A0B5E1S3), murJ (P73_3835, A0A0B5E588), P73_4615 (A0A0B5E7B0), P73_4321 (A0A0B5E7J3)
